EMBL GEMs Bacillus akibai JCM 9157: Xylan Metabolism
Organism: Bacillus akibai JCM 9157
6 reactions and 3 genes.
The model file names no subsystems; reactions are grouped by the subsystem or pathway that their identifiers have in BiGG, VMH, KEGG or MetaCyc, so a group may be only a fragment of its pathway.

reaction | equation | compartment | EC | gene rule | PMID
Alpha-glucuronidase, de-branching xylan | H2O + Xylan (4 backbone units, 1 glcur side chain) <-> D-Glucuronate + Xylotetraose | cytosol | - | WP_035662700.1 | -
Exo-xylosidase | 3 H2O + Xylotetraose <-> 4 D-Xylose | cytosol | - | WP_035663773.1 | -
Exo-xylosidase | 2 H2O + Xylotriose <-> 3 D-Xylose | cytosol | - | WP_035663773.1 | -
Exo-xylosidase | H2O + Xylobiose <-> 2 D-Xylose | cytosol | - | WP_035663773.1 | -
Xylanase (endo-acting) (extracellular) | H2O + Xylan (12 backbone units, 3 glcur side chain) -> Xylan (4 backbone units, 1 glcur side chain) + Xylan (8 backbone units, 2 glcur side chain) | extracellular space | - | WP_081734088.1 | -
Xylanase (endo-acting) (extracellular) | H2O + Xylan (8 backbone units, 2 glcur side chain) -> 2 Xylan (4 backbone units, 1 glcur side chain) | extracellular space | - | WP_081734088.1 | -